A KEGG organism pathway
Organism: Marivita sp. tig00000067 (Prokaryotes > Bacteria > Alphaproteobacteria > Marivita)
Projected from a reference pathway through KEGG orthologs, so not all of it need apply to this organism.

Reaction sequence 1 (genes listed for only part of it)
Step 1: Geranylgeranyl diphosphate => Prephytoene diphosphate. 2 Geranylgeranyl diphosphate <=> Diphosphate + Prephytoene diphosphate (R02065, EC 2.5.1.32). Catalysed by 15-cis-phytoene synthase: crtB (ACMVPR_17265).
Step 2: Prephytoene diphosphate => 15-cis-Phytoene. Prephytoene diphosphate <=> Diphosphate + 15-cis-Phytoene (R04218, EC 2.5.1.32). Catalysed by 15-cis-phytoene synthase: crtB.
Step 3: 15-cis-Phytoene => 15,9'-dicis-Phytofluene. Reaction R09653. No gene is listed for this step.
Step 4: 15,9'-dicis-Phytofluene => 9,15,9'-tricis-zeta-Carotene. Reaction R09654. No gene is listed for this step.
Step 5: 9,15,9'-tricis-zeta-Carotene => 9,9'-dicis-zeta-Carotene. Reaction R09655. No gene is listed for this step.
Step 6: 9,9'-dicis-zeta-Carotene => 7,9,9'-tricis-Neurosporene. Reaction R09656. No gene is listed for this step.
Step 7: 7,9,9'-tricis-Neurosporene => 7,9,7',9'-tetracis-Lycopene. Reaction R09658. No gene is listed for this step.
Step 8: 7,9,7',9'-tetracis-Lycopene => Lycopene. Reaction R07512. No gene is listed for this step.
Step 9: From the product of step 2: 15-cis-Phytoene => all-trans-Phytofluene. 15-cis-Phytoene + Acceptor <=> all-trans-Phytofluene + Reduced acceptor (R09692, EC 1.3.99.28, 1.3.99.29, 1.3.99.31). Catalysed by phytoene desaturase: ACMVPR_17270.
Step 10: all-trans-Phytofluene => all-trans-zeta-Carotene. all-trans-Phytofluene + Acceptor <=> all-trans-zeta-Carotene + Reduced acceptor (R04787, EC 1.3.99.28, 1.3.99.29, 1.3.99.31). Catalysed by phytoene desaturase: ACMVPR_17270.
Step 11: all-trans-zeta-Carotene => all-trans-Neurosporene. all-trans-zeta-Carotene + Reduced acceptor + Oxygen <=> all-trans-Neurosporene + 2 H2O + Acceptor (R04798, EC 1.3.99.26, 1.3.99.28, 1.3.99.31). Catalysed by phytoene desaturase: ACMVPR_17270.
Step 12: all-trans-Neurosporene => Lycopene. all-trans-Neurosporene + Reduced acceptor + Oxygen <=> Lycopene + Acceptor + 2 H2O (R04800, EC 1.3.99.26, 1.3.99.31). Catalysed by phytoene desaturase: ACMVPR_17270.

Reaction sequence 2
Step 1: Lycopene => 1-Hydroxy-1,2-dihydrolycopene. Lycopene + H2O <=> 1-Hydroxy-1,2-dihydrolycopene (R07519, EC 4.2.1.131). Catalysed by carotenoid 1,2-hydratase: crtC (ACMVPR_17255).
Step 2: 1-Hydroxy-1,2-dihydrolycopene => 3,4-Dehydrorhodopin. 1-Hydroxy-1,2-dihydrolycopene + Acceptor <=> 3,4-Dehydrorhodopin + Reduced acceptor (R07520, EC 1.3.99.27). Catalysed by 1-hydroxycarotenoid 3,4-desaturase: crtD (ACMVPR_17250).
Step 3: 3,4-Dehydrorhodopin => Anhydrorhodovibrin. 3,4-Dehydrorhodopin + S-Adenosyl-L-methionine <=> Anhydrorhodovibrin + S-Adenosyl-L-homocysteine (R07521, EC 2.1.1.210). Catalysed by demethylspheroidene O-methyltransferase: ACMVPR_17240.
Step 4: Anhydrorhodovibrin => Rhodovibrin. Anhydrorhodovibrin + H2O <=> Rhodovibrin (R07522, EC 4.2.1.131). Catalysed by carotenoid 1,2-hydratase: crtC.
Step 5: Rhodovibrin <=> Hydroxyspirilloxanthin (R07523, EC 1.3.99.27). Catalysed by 1-hydroxycarotenoid 3,4-desaturase: crtD.
Step 6: Hydroxyspirilloxanthin => Spirilloxanthin. Hydroxyspirilloxanthin + S-Adenosyl-L-methionine <=> Spirilloxanthin + S-Adenosyl-L-homocysteine (R07524, EC 2.1.1.210). Catalysed by demethylspheroidene O-methyltransferase: ACMVPR_17240.

Further reactions
gamma-Carotene => 1'-Hydroxy-gamma-carotene. gamma-Carotene + H2O <=> 1'-Hydroxy-gamma-carotene (R07516, EC 4.2.1.131). Catalysed by carotenoid 1,2-hydratase: crtC.
1'-Hydroxy-1',2'-dihydro-beta,psi-caroten-4'-one => Thiothece-474. 1'-Hydroxy-1',2'-dihydro-beta,psi-caroten-4'-one + S-Adenosyl-L-methionine <=> Thiothece-474 + S-Adenosyl-L-homocysteine (R12753, EC 2.1.1.210). Catalysed by demethylspheroidene O-methyltransferase: ACMVPR_17240.
Prephytoene diphosphate => 15-cis-Phytoene. Prephytoene diphosphate <=> all-trans-Phytoene + Diphosphate (R07270, EC 2.5.1.32). Catalysed by 15-cis-phytoene synthase: crtB.
all-trans-Neurosporene => Chloroxanthin. all-trans-Neurosporene + H2O <=> Chloroxanthin (R07532, EC 4.2.1.131). Catalysed by carotenoid 1,2-hydratase: crtC.
Chloroxanthin => 3,4-Dihydrospheroidene. Chloroxanthin + S-Adenosyl-L-methionine <=> 3,4-Dihydrospheroidene + S-Adenosyl-L-homocysteine (R07533, EC 2.1.1.210). Catalysed by demethylspheroidene O-methyltransferase: ACMVPR_17240.
Chloroxanthin <=> Demethylspheroidene (R07534, EC 1.3.99.27). Catalysed by 1-hydroxycarotenoid 3,4-desaturase: crtD.
Demethylspheroidene => Spheroidene. Demethylspheroidene + S-Adenosyl-L-methionine <=> Spheroidene + S-Adenosyl-L-homocysteine (R07535, EC 2.1.1.210). Catalysed by demethylspheroidene O-methyltransferase: ACMVPR_17240.
Spheroidene => Hydroxyspheroidene. Spheroidene + H2O <=> Hydroxyspheroidene (R07536, EC 4.2.1.131). Catalysed by carotenoid 1,2-hydratase: crtC.
Hydroxyspheroidene => Hydroxyspheroidenone. Hydroxyspheroidene + 2 Oxygen + 4 Reduced ferredoxin + 4 H+ <=> Hydroxyspheroidenone + 3 H2O + 4 Oxidized ferredoxin (R07538, EC 1.14.15.9). Catalysed by spheroidene monooxygenase: crtA (ACMVPR_17275).
Spheroidene => Spheroidenone. Spheroidene + 2 Oxygen + 4 Reduced ferredoxin + 4 H+ <=> Spheroidenone + 3 H2O + 4 Oxidized ferredoxin (R07537, EC 1.14.15.9). Catalysed by spheroidene monooxygenase: crtA.
Spheroidenone => Hydroxyspheroidenone. Spheroidenone + H2O <=> Hydroxyspheroidenone (R07539, EC 4.2.1.131). Catalysed by carotenoid 1,2-hydratase: crtC.
1-Hydroxy-1,2-dihydrolycopene => 3,4-Dihydroanhydrorhodovibrin. 1-Hydroxy-1,2-dihydrolycopene + S-Adenosyl-L-methionine <=> 3,4-Dihydroanhydrorhodovibrin + S-Adenosyl-L-homocysteine (R07527, EC 2.1.1.210). Catalysed by demethylspheroidene O-methyltransferase: ACMVPR_17240.
3,4-Dihydroanhydrorhodovibrin => 3',4'-Dihydrorhodovibrin. 3,4-Dihydroanhydrorhodovibrin + H2O <=> 3',4'-Dihydrorhodovibrin (R07528, EC 4.2.1.131). Catalysed by carotenoid 1,2-hydratase: crtC.
3',4'-Dihydrorhodovibrin => 3,4,3',4'-Tetrahydrospirilloxanthin. 3',4'-Dihydrorhodovibrin + S-Adenosyl-L-methionine <=> 3,4,3',4'-Tetrahydrospirilloxanthin + S-Adenosyl-L-homocysteine (R07529, EC 2.1.1.210). Catalysed by demethylspheroidene O-methyltransferase: ACMVPR_17240.
Spirilloxanthin => 2-Ketospirilloxanthin. Spirilloxanthin + 2 Oxygen + 4 Reduced ferredoxin + 4 H+ <=> 2-Ketospirilloxanthin + 3 H2O + 4 Oxidized ferredoxin (R07525, EC 1.14.15.9). Catalysed by spheroidene monooxygenase: crtA.
2-Ketospirilloxanthin => 2,2'-Diketospirilloxanthin. 2-Ketospirilloxanthin + 2 Oxygen + 4 Reduced ferredoxin + 4 H+ <=> 2,2'-Diketospirilloxanthin + 3 H2O + 4 Oxidized ferredoxin (R07526, EC 1.14.15.9). Catalysed by spheroidene monooxygenase: crtA.
Chlorobactene => Hydroxychlorobactene. Chlorobactene + H2O <=> Hydroxychlorobactene (R07543, EC 4.2.1.131). Catalysed by carotenoid 1,2-hydratase: crtC.
1'-Hydroxy-gamma-carotene <=> 1'-Hydroxytorulene (R07517, EC 1.14.99.-). Catalysed by 1-hydroxycarotenoid 3,4-desaturase: crtD.

Name of this pathway: Carotenoid biosynthesis - Marivita sp. tig00000067
KEGG pathway matg00906
Class: Metabolism > Metabolism of terpenoids and polyketides

Modules complete in this genome
Lycopene biosynthesis, geranylgeranyl-PP => lycopene (M00097)
Spirilloxanthin biosynthesis, bacteria, lycopene => spirilloxanthin (M01039)
